Organism: Dioscorea dumetorum
Source: MapMan bin assignment (PLAZA 5.0)

NADPH-oxidase (12):
DDU440G0054 DDU613G0183 DDU049G0375 DDU550G0567 DDU606G0009 DDU231G0017 DDU611G0010 DDU771G0016 DDU345G0022 DDU314G0197 DDU174G0007 DDU379G0004

Xanthine dehydrogenase (2):
DDU394G0027, DDU801G0495

MapMan bin: Redox homeostasis > controlled reactive oxygen generation
Identifier: 10.1
Parent bin: Redox homeostasis
Child terms with annotated genes: Redox homeostasis > controlled reactive oxygen generation > NADPH-oxidase (Rboh) (12); Redox homeostasis > controlled reactive oxygen generation > xanthine dehydrogenase (2)
